Pathway: alpha-Linolenic acid metabolism - Sphingobacterium siyangense
KEGG pathway ssiy00592
Organism: Sphingobacterium siyangense (Prokaryotes > Bacteria > Bacteroidota > Sphingobacterium)
Projected from a reference pathway through KEGG orthologs, so not all of it need apply to this organism.
Class: Metabolism > Lipid metabolism

## Reactions
  3-Oxo-OPC8-CoA => OPC6-CoA. OPC6-CoA + Acetyl-CoA <=> CoA + 3-Oxo-OPC8-CoA (R07891, EC 2.3.1.16). Catalysed by acetyl-CoA acyltransferase: JVX97_04975.
  3-Oxo-OPC6-CoA => OPC4-CoA. OPC4-CoA + Acetyl-CoA <=> CoA + 3-Oxo-OPC6-CoA (R07895, EC 2.3.1.16). Catalysed by acetyl-CoA acyltransferase: JVX97_04975.
  3-Oxo-OPC4-CoA => (+)-7-Isojasmonic acid CoA. (+)-7-Isojasmonic acid CoA + Acetyl-CoA <=> CoA + 3-Oxo-OPC4-CoA (R07899, EC 2.3.1.16). Catalysed by acetyl-CoA acyltransferase: JVX97_04975.
